Glycine cleavage in Mesomycoplasma hyopneumoniae 168-L

Genome GCF_000400855.1 (Mycoplasmota); 2 of 5 orthologous groups present.

- GcvH, Glycine cleavage system protein H (lipoate-binding) (COG0509): MHP168L_RS01740 (WP_014579758.1, 110 aa)
- Lpd, Dihydrolipoyl dehydrogenase (COG1249; EC 1.8.1.4): MHP168L_RS02760 (WP_014579920.1, 615 aa), MHP168L_RS03050 (WP_014579961.1, 454 aa)
  N(6)-[(R)-dihydrolipoyl]-L-lysyl-[protein] + NAD(+) = N(6)-[(R)-lipoyl]-L-lysyl-[protein] + NADH + H(+)
Not found in this genome: GcvP1 (COG0403), GcvP2 (COG1003), GcvT (COG0404)
